Trans-cinnamate biosynthesis in Sorghum bicolor

Class: Phenylpropanoid metabolism. Proteins placed by automatic annotation (unreviewed entries).

Sub-pathway: trans-cinnamate from L-phenylalanine
Step 1 of 1: phenylalanine ammonia-lyase (EC 4.3.1.24); phenylalanine/tyrosine ammonia-lyase (EC 4.3.1.25). Genes: SORBI_3001G160500 (C5WS41), SORBI_3004G220300 (C5XXT8), SORBI_3004G220400 (C5XXT9), SORBI_3004G220500 (C5XXU0), SORBI_3004G220700 (C5XXU3), SORBI_3006G148800 (C5YCD6), SORBI_3006G148900 (A0A1Z5RDZ8)
  L-phenylalanine = (E)-cinnamate + NH4(+) [RHEA:21384]

Not placed at a step:
Other members. Genes: PAL (D6RVU6)
